A KEGG organism pathway
Organism: Aerococcus urinaehominis (Prokaryotes > Bacteria > Bacilli > Aerococcus)
Derived from the reference map by orthology, which does not show that the pathway is active here.

[Genes]
AWM75_02910: hypothetical protein [K01934; EC 6.3.3.2]
AWM75_01230: dihydrofolate reductase [K00287; EC 1.5.1.3]
glyA (AWM75_01555): serine hydroxymethyltransferase [K00600; EC 2.1.2.1]
AWM75_01235: thymidylate synthase [K00560; EC 2.1.1.45]

Name of this pathway: Folate transport and metabolism - Aerococcus urinaehominis
KEGG pathway auh04981
Class: Organismal Systems > Digestive system
